Clusters of the STRING functional association network
Organism: Manihot esculenta

Argonaute linker 2 domain , and Aminopeptidase P: MANES_S025200, MANES_S025100, A0A251JC82, A0A251KQ11, A0A2C9U4E3, A0A2C9UPN0, A0A2C9UR19, A0A2C9US71, A0A2C9VBN6, A0A2C9VHS6, A0A2C9WG65
Creatinase/aminopeptidase-like, and DNA (cytosine-5)-methyltransferase 1-like: MANES_S025200, MANES_S025100, A0A251KQ11, A0A2C9UPN0, A0A2C9UR19, A0A2C9VHS6
Mixed, incl. Glyoxal oxidase N-terminus, and Reverse transcriptase/Diguanylate cyclase domain: MANES_S016900, MANES_S029700, A0A2C9TZS8, A0A2C9U1F4, A0A2C9U2Y0, A0A2C9U3Q5, A0A2C9U445, A0A2C9U4Q5, A0A2C9U7A2, A0A2C9U998, A0A2C9U9B5, A0A2C9UAK9, A0A2C9UAP0, A0A2C9UBS3, A0A2C9UCL1, A0A2C9UH95, A0A2C9UIZ6, A0A2C9UM26, A0A2C9UME2, A0A2C9UNY7, A0A2C9UPQ3, A0A2C9UPU7, A0A2C9UQ28, A0A2C9UQJ8, A0A2C9URJ8, A0A2C9USZ8, A0A2C9UUK4, A0A2C9UUS8, A0A2C9UV80, A0A2C9UWL0, A0A2C9UZU3, A0A2C9V5H2, A0A2C9V8V2, A0A2C9V984, A0A2C9VAW2, A0A2C9VEF9, A0A2C9VFN4, A0A2C9VFR9, A0A2C9VG50, A0A2C9VHG7, A0A2C9VK76, A0A2C9VM21, A0A2C9VMZ8, A0A2C9VQ19, A0A2C9VUU7, A0A2C9VVD0, A0A2C9VVE3, A0A2C9VWH1, A0A2C9VY42, A0A2C9VZP5, A0A2C9W0R0, A0A2C9W200, A0A2C9W561, A0A2C9W5N9, A0A2C9W6D4, A0A2C9W6F1, A0A2C9WFK9, A0A2C9WFW6, A0A2C9WIZ8, A0A2C9WKT3
Mixed, incl. Glyoxal oxidase N-terminus, and Reverse transcriptase/Diguanylate cyclase domain: MANES_S016900, MANES_S029700, A0A2C9TZS8, A0A2C9U2Y0, A0A2C9U3Q5, A0A2C9U445, A0A2C9U4Q5, A0A2C9U998, A0A2C9U9B5, A0A2C9UAK9, A0A2C9UBS3, A0A2C9UCL1, A0A2C9UIZ6, A0A2C9UM26, A0A2C9UNY7, A0A2C9UPQ3, A0A2C9UPU7, A0A2C9UQ28, A0A2C9UQJ8, A0A2C9URJ8, A0A2C9USZ8, A0A2C9UUK4, A0A2C9UUS8, A0A2C9UV80, A0A2C9UWL0, A0A2C9UZU3, A0A2C9V5H2, A0A2C9V8V2, A0A2C9V984, A0A2C9VAW2, A0A2C9VEF9, A0A2C9VFN4, A0A2C9VFR9, A0A2C9VG50, A0A2C9VHG7, A0A2C9VK76, A0A2C9VM21, A0A2C9VMZ8, A0A2C9VQ19, A0A2C9VUU7, A0A2C9VVD0, A0A2C9VVE3, A0A2C9VWH1, A0A2C9VY42, A0A2C9VZP5, A0A2C9W0R0, A0A2C9W200, A0A2C9W561, A0A2C9W5N9, A0A2C9W6D4, A0A2C9W6F1, A0A2C9WFK9, A0A2C9WFW6, A0A2C9WIZ8, A0A2C9WKT3
Mixed, incl. Glyoxal oxidase N-terminus, and Reverse transcriptase/Diguanylate cyclase domain: MANES_S029700, A0A2C9TZS8, A0A2C9U2Y0, A0A2C9U3Q5, A0A2C9U445, A0A2C9U4Q5, A0A2C9U998, A0A2C9UAK9, A0A2C9UBS3, A0A2C9UCL1, A0A2C9UIZ6, A0A2C9UNY7, A0A2C9UPQ3, A0A2C9UPU7, A0A2C9UQ28, A0A2C9UQJ8, A0A2C9URJ8, A0A2C9USZ8, A0A2C9UUK4, A0A2C9UV80, A0A2C9UWL0, A0A2C9UZU3, A0A2C9V5H2, A0A2C9V8V2, A0A2C9V984, A0A2C9VAW2, A0A2C9VEF9, A0A2C9VFN4, A0A2C9VFR9, A0A2C9VG50, A0A2C9VHG7, A0A2C9VK76, A0A2C9VM21, A0A2C9VMZ8, A0A2C9VQ19, A0A2C9VUU7, A0A2C9VVD0, A0A2C9VVE3, A0A2C9VWH1, A0A2C9VY42, A0A2C9VZP5, A0A2C9W0R0, A0A2C9W200, A0A2C9W5N9, A0A2C9W6D4, A0A2C9W6F1, A0A2C9WFK9, A0A2C9WFW6, A0A2C9WIZ8, A0A2C9WKT3
Mixed, incl. Glyoxal oxidase N-terminus, and Reverse transcriptase/Diguanylate cyclase domain: MANES_S029700, A0A2C9TZS8, A0A2C9U2Y0, A0A2C9U445, A0A2C9U4Q5, A0A2C9UAK9, A0A2C9UBS3, A0A2C9UCL1, A0A2C9UIZ6, A0A2C9UNY7, A0A2C9UPQ3, A0A2C9UQ28, A0A2C9UQJ8, A0A2C9URJ8, A0A2C9USZ8, A0A2C9UUK4, A0A2C9UV80, A0A2C9UZU3, A0A2C9V8V2, A0A2C9V984, A0A2C9VAW2, A0A2C9VEF9, A0A2C9VFN4, A0A2C9VFR9, A0A2C9VG50, A0A2C9VHG7, A0A2C9VK76, A0A2C9VM21, A0A2C9VMZ8, A0A2C9VQ19, A0A2C9VUU7, A0A2C9VVD0, A0A2C9VVE3, A0A2C9VWH1, A0A2C9VY42, A0A2C9VZP5, A0A2C9W0R0, A0A2C9W200, A0A2C9W5N9, A0A2C9W6D4, A0A2C9W6F1, A0A2C9WFK9, A0A2C9WFW6, A0A2C9WIZ8, A0A2C9WKT3
Mixed, incl. Glyoxal oxidase N-terminus, and Reverse transcriptase/Diguanylate cyclase domain: MANES_S029700, A0A2C9TZS8, A0A2C9U445, A0A2C9U4Q5, A0A2C9UAK9, A0A2C9UBS3, A0A2C9UCL1, A0A2C9UNY7, A0A2C9UPQ3, A0A2C9UQ28, A0A2C9UQJ8, A0A2C9URJ8, A0A2C9USZ8, A0A2C9UUK4, A0A2C9UV80, A0A2C9UZU3, A0A2C9V8V2, A0A2C9V984, A0A2C9VAW2, A0A2C9VEF9, A0A2C9VFR9, A0A2C9VG50, A0A2C9VHG7, A0A2C9VK76, A0A2C9VM21, A0A2C9VQ19, A0A2C9VUU7, A0A2C9VVD0, A0A2C9VVE3, A0A2C9VWH1, A0A2C9VY42, A0A2C9VZP5, A0A2C9W0R0, A0A2C9W200, A0A2C9W5N9, A0A2C9W6D4, A0A2C9W6F1, A0A2C9WFK9, A0A2C9WFW6, A0A2C9WKT3
Mixed, incl. Glyoxal oxidase N-terminus, and Reverse transcriptase/Diguanylate cyclase domain: A0A2C9TZS8, A0A2C9U445, A0A2C9U4Q5, A0A2C9UAK9, A0A2C9UBS3, A0A2C9UCL1, A0A2C9UNY7, A0A2C9UPQ3, A0A2C9UQ28, A0A2C9UQJ8, A0A2C9URJ8, A0A2C9USZ8, A0A2C9UUK4, A0A2C9UV80, A0A2C9UZU3, A0A2C9V8V2, A0A2C9V984, A0A2C9VAW2, A0A2C9VEF9, A0A2C9VFR9, A0A2C9VG50, A0A2C9VHG7, A0A2C9VK76, A0A2C9VQ19, A0A2C9VUU7, A0A2C9VVD0, A0A2C9VWH1, A0A2C9VY42, A0A2C9VZP5, A0A2C9W0R0, A0A2C9W200, A0A2C9W6D4, A0A2C9W6F1, A0A2C9WFK9, A0A2C9WKT3
Mixed, incl. Glyoxal oxidase N-terminus, and Reverse transcriptase/Diguanylate cyclase domain: A0A2C9TZS8, A0A2C9U445, A0A2C9U4Q5, A0A2C9UAK9, A0A2C9UBS3, A0A2C9UCL1, A0A2C9UPQ3, A0A2C9UQ28, A0A2C9UQJ8, A0A2C9USZ8, A0A2C9UV80, A0A2C9V8V2, A0A2C9V984, A0A2C9VAW2, A0A2C9VEF9, A0A2C9VFR9, A0A2C9VG50, A0A2C9VHG7, A0A2C9VK76, A0A2C9VQ19, A0A2C9VUU7, A0A2C9VVD0, A0A2C9VWH1, A0A2C9VY42, A0A2C9W0R0, A0A2C9W200, A0A2C9W6D4, A0A2C9W6F1, A0A2C9WFK9, A0A2C9WKT3
Glyoxal oxidase N-terminus, and Activating signal cointegrator 1-like: A0A2C9TZS8, A0A2C9U4Q5, A0A2C9UAK9, A0A2C9UBS3, A0A2C9UCL1, A0A2C9UQ28, A0A2C9USZ8, A0A2C9V984, A0A2C9VAW2, A0A2C9VEF9, A0A2C9VFR9, A0A2C9VG50, A0A2C9VHG7, A0A2C9VUU7
Activating signal cointegrator 1-like, and Protein SIEVE ELEMENT OCCLUSION: A0A2C9UAK9, A0A2C9UCL1, A0A2C9UQ28, A0A2C9USZ8, A0A2C9VFR9, A0A2C9VG50
Reverse transcriptase/Diguanylate cyclase domain, and Transposase-like protein DAYSLEEPER: A0A2C9UPQ3, A0A2C9UQJ8, A0A2C9UV80, A0A2C9V8V2, A0A2C9VQ19, A0A2C9VVD0, A0A2C9VY42, A0A2C9W200, A0A2C9W6D4, A0A2C9WFK9
Reverse transcriptase/retrotransposon-derived protein, RNase H-like domain, and Reverse transcriptase/Diguanylate cyclase domain: A0A2C9UPQ3, A0A2C9UQJ8, A0A2C9UV80, A0A2C9V8V2, A0A2C9W200
Protein TILLER ANGLE CONTROL 1, and Retrotransposon Copia-like, N-terminal: MANES_S070600, A0A2C9U155, A0A2C9UZG6, A0A2C9V3K2, A0A2C9V438, A0A2C9VSG6, A0A2C9W9J9, A0A2C9WGH0, A0A2C9WQ64, A0A2C9WRA2
Protein TILLER ANGLE CONTROL 1, and Glycosyl hydrolases family 9, Asp/Glu active sites: A0A2C9V3K2, A0A2C9VSG6, A0A2C9W9J9, A0A2C9WGH0, A0A2C9WRA2
Mixed, incl. Nicotianamine synthase, and Single myb histone 1-6: A0A140H8R4, A0A2C9U0H4, A0A2C9U249, A0A2C9UBC5, A0A2C9ULI4, A0A2C9ULW7, A0A2C9UM04, A0A2C9UMW3, A0A2C9V4X0, A0A2C9V6J9, A0A2C9VAJ9, A0A2C9VBQ5, A0A2C9VKE8, A0A2C9VQV3, A0A2C9VYB4, A0A2C9W2C8, A0A2C9WFH3
Mixed, incl. Single myb histone 1-6, and Cinnamic acid metabolic process: A0A140H8R4, A0A2C9U249, A0A2C9UBC5, A0A2C9V4X0, A0A2C9V6J9, A0A2C9VAJ9, A0A2C9VKE8, A0A2C9VQV3, A0A2C9VYB4, A0A2C9W2C8, A0A2C9WFH3
Single myb histone 1-6, and Cinnamic acid metabolic process: A0A2C9UBC5, A0A2C9VAJ9, A0A2C9VQV3, A0A2C9W2C8, A0A2C9WFH3
Translin family, and This domain is named PAZ after the proteins Piwi Argonaut and Zwille. This domain is found in two families of proteins that are involved in post-transcriptional gene silencing. These are the Piwi family and the Dicer family, that includes the Carpel ...: A0A251LCC0, A0A251LPY8, A0A2C9UTE2, A0A2C9VA27, A0A2C9WHI6
Nicotianamine synthase: A0A2C9U0H4, A0A2C9ULI4, A0A2C9UM04, A0A2C9UMW3, A0A2C9VBQ5
Mostly uncharacterized, incl. Histone demethylation, and Ion channel CASTOR/POLLUX/SYM8-like: A0A251IXS7, A0A251J9L1, A0A251JZ02, A0A2C9U1Y2, A0A2C9U526, A0A2C9U5K8, A0A2C9U6V1, A0A2C9U791, A0A2C9U8V5, A0A2C9UF50, A0A2C9UGE4, A0A2C9UGU0, A0A2C9UGV0, A0A2C9UH10, A0A2C9UHV9, A0A2C9UIX6, A0A2C9UJA0, A0A2C9UJL3, A0A2C9UJL6, A0A2C9UKC6, A0A2C9UKE5, A0A2C9UL80, A0A2C9UM65, A0A2C9UM81, A0A2C9UP37, A0A2C9URX3, A0A2C9UT67, A0A2C9UXV8, A0A2C9V8G1, A0A2C9V929, A0A2C9V9H8, A0A2C9V9X8, A0A2C9VAA2, A0A2C9VF02, A0A2C9VHV4, A0A2C9VI07, A0A2C9VKW1, A0A2C9VMI2, A0A2C9VPE3, A0A2C9VPH6, A0A2C9VPK9, A0A2C9VPQ5, A0A2C9VQW2, A0A2C9VQZ3, A0A2C9VT28, A0A2C9VV05, A0A2C9VV90, A0A2C9VY99, A0A2C9W7E0, A0A2C9W8L1, A0A2C9WA27, A0A2C9WAR8, A0A2C9WFX2, A0A2C9WJ33, A0A2C9WJ53, A0A2C9WJK0, A0A2C9WLM2, A0A2C9WQD6
Mixed, incl. Histone demethylation, and Ion channel CASTOR/POLLUX/SYM8-like: A0A251IXS7, A0A251JZ02, A0A2C9U1Y2, A0A2C9U5K8, A0A2C9U6V1, A0A2C9U791, A0A2C9U8V5, A0A2C9UGE4, A0A2C9UGV0, A0A2C9UHV9, A0A2C9UIX6, A0A2C9UJL3, A0A2C9UJL6, A0A2C9UKC6, A0A2C9UKE5, A0A2C9UL80, A0A2C9UM65, A0A2C9UM81, A0A2C9URX3, A0A2C9UXV8, A0A2C9V8G1, A0A2C9VAA2, A0A2C9VHV4, A0A2C9VKW1, A0A2C9VMI2, A0A2C9VPE3, A0A2C9VPH6, A0A2C9VPK9, A0A2C9VPQ5, A0A2C9VT28, A0A2C9VV90, A0A2C9WAR8, A0A2C9WFX2, A0A2C9WLM2, A0A2C9WQD6
Mostly uncharacterized, incl. E3 ubiquitin-protein ligase SIS3, and Cellular response to UV-C: A0A251JZ02, A0A2C9U6V1, A0A2C9U791, A0A2C9UGV0, A0A2C9UJL3, A0A2C9UJL6, A0A2C9UKE5, A0A2C9UM65, A0A2C9URX3, A0A2C9UXV8, A0A2C9V8G1, A0A2C9VAA2, A0A2C9VKW1, A0A2C9VMI2, A0A2C9VPE3, A0A2C9VPH6, A0A2C9VPK9, A0A2C9VPQ5, A0A2C9WLM2
Mixed, incl. E3 ubiquitin-protein ligase SIS3, and Regulation of iron ion transport: A0A2C9U6V1, A0A2C9U791, A0A2C9UJL3, A0A2C9UJL6, A0A2C9UKE5, A0A2C9UXV8, A0A2C9V8G1, A0A2C9VPE3, A0A2C9VPH6, A0A2C9VPQ5
Mixed, incl. E3 ubiquitin-protein ligase SIS3, and Regulation of iron ion transport: A0A2C9U6V1, A0A2C9UJL3, A0A2C9UJL6, A0A2C9VPE3, A0A2C9VPH6
Mixed, incl. Cellular response to UV-C, and E3 ubiquitin-protein ligase SIS3: A0A251JZ02, A0A2C9UGV0, A0A2C9VAA2, A0A2C9VKW1, A0A2C9VMI2, A0A2C9VPK9, A0A2C9WLM2
Histone demethylation, and Ion channel CASTOR/POLLUX/SYM8-like: A0A251IXS7, A0A2C9U1Y2, A0A2C9U5K8, A0A2C9U8V5, A0A2C9UGE4, A0A2C9UHV9, A0A2C9UIX6, A0A2C9UKC6, A0A2C9UL80, A0A2C9UM81, A0A2C9VHV4, A0A2C9VT28, A0A2C9WAR8, A0A2C9WFX2, A0A2C9WQD6
Histone demethylation, and Ion channel CASTOR/POLLUX/SYM8-like: A0A251IXS7, A0A2C9U1Y2, A0A2C9U5K8, A0A2C9UHV9, A0A2C9UKC6, A0A2C9UL80, A0A2C9UM81, A0A2C9VHV4, A0A2C9WAR8, A0A2C9WFX2
Histone H4-R3 methylation, and Ion channel CASTOR/POLLUX/SYM8-like: A0A2C9UKC6, A0A2C9UL80, A0A2C9UM81, A0A2C9WAR8, A0A2C9WFX2
Mixed, incl. Sporopollenin biosynthetic process, and Positive regulation of secondary metabolite biosynthetic process: A0A251J9L1, A0A2C9U526, A0A2C9UF50, A0A2C9UGU0, A0A2C9UH10, A0A2C9UJA0, A0A2C9UP37, A0A2C9UT67, A0A2C9V929, A0A2C9V9H8, A0A2C9V9X8, A0A2C9VF02, A0A2C9VI07, A0A2C9VQW2, A0A2C9VQZ3, A0A2C9VV05, A0A2C9VY99, A0A2C9W7E0, A0A2C9W8L1, A0A2C9WA27, A0A2C9WJ33, A0A2C9WJ53, A0A2C9WJK0
Mixed, incl. Sporopollenin biosynthetic process, and Positive regulation of secondary metabolite biosynthetic process: A0A251J9L1, A0A2C9U526, A0A2C9UF50, A0A2C9UGU0, A0A2C9UH10, A0A2C9UT67, A0A2C9V9H8, A0A2C9V9X8, A0A2C9VF02, A0A2C9VQW2, A0A2C9VV05, A0A2C9VY99, A0A2C9W7E0, A0A2C9W8L1, A0A2C9WA27, A0A2C9WJ33, A0A2C9WJ53, A0A2C9WJK0
Mixed, incl. Sporopollenin biosynthetic process, and Tapetum determinant 1: A0A251J9L1, A0A2C9U526, A0A2C9UF50, A0A2C9UGU0, A0A2C9UH10, A0A2C9UT67, A0A2C9VQW2, A0A2C9VV05, A0A2C9VY99, A0A2C9W7E0
Sporopollenin biosynthetic process, and Anther wall tapetum development: A0A2C9UGU0, A0A2C9UT67, A0A2C9VV05, A0A2C9VY99, A0A2C9W7E0
Positive regulation of secondary metabolite biosynthetic process, and S-receptor-like serine/threonine-protein kinase: A0A2C9W8L1, A0A2C9WA27, A0A2C9WJ33, A0A2C9WJ53, A0A2C9WJK0
Negative regulation of defense response to bacterium, and Bifunctional inhibitor/plant lipid transfer protein/seed storage helical domain: A0A2C9UJA0, A0A2C9UP37, A0A2C9V929, A0A2C9VI07, A0A2C9VQZ3
Acyl chain remodelling of PC, and Stimuli-sensing channels: MANES_S026500, A0A251JXS7, A0A251KU63, A0A2C9U0F0, A0A2C9U4X4, A0A2C9U5I0, A0A2C9UDH0, A0A2C9UEK2, A0A2C9UPI7, A0A2C9UPS7, A0A2C9UU93, A0A2C9UVA1, A0A2C9UXY8, A0A2C9V142, A0A2C9V2L4, A0A2C9VA61, A0A2C9VB31, A0A2C9VBC8, A0A2C9VCN2, A0A2C9VFV6, A0A2C9VH50, A0A2C9VH94, A0A2C9VMJ6, A0A2C9VPK3, A0A2C9VQE9, A0A2C9VS95, A0A2C9VUE4, A0A2C9VUQ3, A0A2C9VVM5, A0A2C9VX66, A0A2C9W388, A0A2C9W6S3, A0A2C9W789, A0A2C9W8H4, A0A2C9W9X5, A0A2C9WF29, A0A2C9WL78, A0A2C9WMC6, A0A2C9WMX2, A0A2C9WNB9, A0A2C9WND0, A0A2C9WP23
Stimuli-sensing channels, and Basic leucine-zipper C terminal: MANES_S026500, A0A251KU63, A0A2C9U4X4, A0A2C9UDH0, A0A2C9UEK2, A0A2C9UPI7, A0A2C9UPS7, A0A2C9UU93, A0A2C9UXY8, A0A2C9V142, A0A2C9V2L4, A0A2C9VA61, A0A2C9VB31, A0A2C9VBC8, A0A2C9VCN2, A0A2C9VFV6, A0A2C9VH50, A0A2C9VH94, A0A2C9VPK3, A0A2C9VUQ3, A0A2C9W388, A0A2C9W789, A0A2C9W8H4, A0A2C9W9X5, A0A2C9WL78, A0A2C9WMX2, A0A2C9WND0
Mixed, incl. Serine/threonine-protein kinase OSR1/WNK, CCT domain, and Stimuli-sensing channels: MANES_S026500, A0A251KU63, A0A2C9UEK2, A0A2C9UPI7, A0A2C9UPS7, A0A2C9UU93, A0A2C9UXY8, A0A2C9V142, A0A2C9V2L4, A0A2C9VA61, A0A2C9VB31, A0A2C9VBC8, A0A2C9VH50, A0A2C9VH94, A0A2C9VPK3, A0A2C9VUQ3, A0A2C9W388, A0A2C9W789, A0A2C9W9X5, A0A2C9WMX2, A0A2C9WND0
Mixed, incl. Basic leucine-zipper C terminal, and Serine/threonine-protein kinase OSR1/WNK, CCT domain: A0A2C9UXY8, A0A2C9V2L4, A0A2C9VA61, A0A2C9VB31, A0A2C9VBC8, A0A2C9VH50, A0A2C9VH94, A0A2C9VPK3, A0A2C9W388, A0A2C9W9X5, A0A2C9WND0
Basic leucine-zipper C terminal, and Oxidative-stress-responsive kinase 1 C-terminal domain: A0A2C9VB31, A0A2C9VBC8, A0A2C9VH94, A0A2C9VPK3, A0A2C9WND0
